A KEGG organism pathway
Organism: Alteromonas naphthalenivorans (Prokaryotes > Bacteria > other Gammaproteobacteria > Alteromonas)
The steps and any description are KEGG's general ones. This genome's genes are matched to them by orthology.

## Reactions
  Digalactosylceramide => Galactosylceramide. Digalactosylceramide + H2O <=> Galactosylceramide + D-Galactose (R04019, EC 3.2.1.22). Catalysed by alpha-galactosidase: ambt_17295.
  Lactosylceramide => Glucosylceramide. Lactosylceramide + H2O <=> Glucosylceramide + D-Galactose (R03355, EC 3.2.1.23). Catalysed by beta-galactosidase: lacZ (ambt_17095).
  alpha-D-Galactosyl-(1->4)-beta-D-galactosyl-(1->4)-beta-D-glucosyl-(1<->1)-ceramide => Lactosylceramide. alpha-D-Galactosyl-(1->4)-beta-D-galactosyl-(1->4)-beta-D-glucosyl-(1<->1)-ceramide + H2O <=> D-Galactose + Lactosylceramide (R03618, EC 3.2.1.22). Catalysed by alpha-galactosidase: ambt_17295.

Name of this pathway: Sphingolipid metabolism - Alteromonas naphthalenivorans
KEGG pathway alt00600
Class: Metabolism > Lipid metabolism
